1-deoxy-D-xylulose 5-phosphate biosynthesis in Ciceribacter ferrooxidans

Class: Metabolic intermediate biosynthesis. Proteins placed by automatic annotation (unreviewed entries).

Sub-pathway: 1-deoxy-D-xylulose 5-phosphate from D-glyceraldehyde 3-phosphate and pyruvate
Step 1 of 1: 1-deoxy-D-xylulose-5-phosphate synthase (EC 2.2.1.7). Genes: dxs (EUU22_24225, A0A4Q2S5T4)
  D-glyceraldehyde 3-phosphate + pyruvate + H(+) = 1-deoxy-D-xylulose 5-phosphate + CO2 [RHEA:12605]
